Trehalose biosynthesis in Rhodoplanes serenus

Class: Glycan biosynthesis. Proteins placed by automatic annotation (unreviewed entries).

Member: trehalose-phosphatase (EC 3.1.3.12). Genes: otsB (RHODGE_RHODGE_00460, A0A447CQA4)
  alpha,alpha-trehalose 6-phosphate + H2O = alpha,alpha-trehalose + phosphate [RHEA:23420]
Other members. Genes: treZ_2 (RHODGE_RHODGE_04626, A0A3S4BJI3), treZ_1 (RHODGE_RHODGE_01756, A0A447CTL9)
